Glycosylphosphatidylinositol (GPI)-anchor biosynthesis - Malurus melanocephalus (red-backed fairy wren)
KEGG pathway mmea00563
Organism: Malurus melanocephalus (red-backed fairy wren) (Eukaryotes > Animals > Birds > Passeriformes)
Genes are placed on KEGG's reference pathway by orthology. The organism may not use every step.
Class: Metabolism > Glycan biosynthesis and metabolism

[GPI-anchor biosynthesis, core oligosaccharide (module M00065, complete in this genome)]
(1) 1-Phosphatidyl-D-myo-inositol => (GlcNAc)1 (Ino-P)1. UDP-N-acetyl-D-glucosamine + 1-Phosphatidyl-D-myo-inositol <=> UDP + G00143 (R05916, EC 2.4.1.198). Catalysed by phosphatidylinositol N-acetylglucosaminyltransferase subunit A: PIGA (130578774); phosphatidylinositol N-acetylglucosaminyltransferase subunit H: PIGH (130574266); phosphatidylinositol N-acetylglucosaminyltransferase subunit C: PIGC (130577427); phosphatidylinositol N-acetylglucosaminyltransferase subunit Q: PIGQ (130582120); phosphatidylinositol N-acetylglucosaminyltransferase subunit P: PIGP (130580006); phosphatidylinositol N-acetylglucosaminyltransferase subunit Y: PIGY (130573963).
(2) (GlcNAc)1 (Ino-P)1 => (GlcN)1 (Ino-P)1. G00143 + H2O <=> G00144 + Acetate (R05917, EC 3.5.1.89). Catalysed by N-acetylglucosaminylphosphatidylinositol deacetylase: PIGL (130576947).
(3) (GlcN)1 (Ino-P)1 => (GlcN)1 (Ino(acyl)-P)1. G00144 + Palmitoyl-CoA <=> G00145 + CoA (R05918, EC 2.3.-.-). Catalysed by glucosaminylphosphatidylinositol acyltransferase: PIGW (130586156).
(4) (GlcN)1 (Ino(acyl)-P)1 => (GlcN)1 (Ino(acyl)-P)1 (Man)1. Dolichyl phosphate D-mannose + G00145 <=> Dolichyl phosphate + G00146 (R05919, EC 2.4.1.-). Catalysed by GPI mannosyltransferase 1 subunit M: PIGM (130572343); GPI mannosyltransferase 1 subunit X: PIGX (130582341).
(5) (GlcN)1 (Ino(acyl)-P)1 (Man)1 <=> (GlcN)1 (Ino(acyl)-P)1 (Man)2. G00146 + Dolichyl phosphate D-mannose <=> G13128 + Dolichyl phosphate (R12350, EC 2.4.1.-). Catalysed by GPI mannosyltransferase 2: PIGV (130583302).
(6) (GlcN)1 (Ino(acyl)-P)1 (Man)2 <=> (GlcN)1 (Ino(acyl)-P)1 (Man)2 (EtN)1 (P)1. G13128 + Phosphatidylethanolamine <=> G00148 + 1,2-Diacyl-sn-glycerol (R12351, EC 2.7.-.-). Catalysed by GPI ethanolamine phosphate transferase 1: PIGN (130577628).
(7) (GlcN)1 (Ino(acyl)-P)1 (Man)2 (EtN)1 (P)1 => (GlcN)1 (Ino(acyl)-P)1 (Man)3 (EtN)1 (P)1. Dolichyl phosphate D-mannose + G00148 <=> Dolichyl phosphate + G00149 (R05922, EC 2.4.1.-). Catalysed by GPI mannosyltransferase 3: PIGB (130577023).
(8) (GlcN)1 (Ino(acyl)-P)1 (Man)3 (EtN)1 (P)1 => (GlcN)1 (Ino(acyl)-P)1 (Man)3 (EtN)2 (P)2. Phosphatidylethanolamine + G00149 <=> 1,2-Diacyl-sn-glycerol + G13044 (R08107, EC 2.7.-.-). Catalysed by GPI ethanolamine phosphate transferase 2/3 subunit F: PIGF (130578215); GPI ethanolamine phosphate transferase 3 subunit O: PIGO (130575603).
(9) (GlcN)1 (Ino(acyl)-P)1 (Man)3 (EtN)2 (P)2 => (GlcN)1 (Ino(acyl)-P)1 (Man)3 (EtN)3 (P)3. Phosphatidylethanolamine + G13044 <=> 1,2-Diacyl-sn-glycerol + G13152 (R12702, EC 2.7.-.-). Catalysed by GPI ethanolamine phosphate transferase 2/3 subunit F: PIGF; ethanolamine phosphate transferase 2 subunit G: PIGG (130577706).

[GPI-anchor remodeling (module M00983, complete in this genome)]
(1) C22970 => C22971. C22970 + H2O <=> C22971 + Hexadecanoic acid (R13398, EC 3.-.-.-). Catalysed by GPI inositol-deacylase: PGAP1 (130580481).
(2) C22971 => C22963. C22971 + H2O <=> C22963 + Ethanolamine phosphate (R13399, EC 3.1.-.-). Catalysed by ethanolamine phosphate phosphodiesterase: MPPE1 (130575197).
(3) C22963 => C22964. C22963 + H2O <=> C22964 + Unsaturated fatty acid (R13394, EC 3.1.1.-). Catalysed by post-GPI attachment to proteins factor 3: PGAP3 (130586323).
(4) C22964 => C22965. C22964 + Stearoyl-CoA <=> C22965 + CoA (R13396, EC 2.3.1.-). Catalysed by post-GPI attachment to proteins factor 2: PGAP2 (130582715).

[Further reactions]
- (GlcN)1 (Ino-P)1 => 6-(alpha-D-glucosaminyl)-1D-myo-inositol. G00144 + H2O <=> 6-(alpha-D-glucosaminyl)-1D-myo-inositol + Phosphatidate (R06623, EC 3.1.4.50). Catalysed by glycosylphosphatidylinositol phospholipase D: GPLD1 (130579711).
- Dolichyl phosphate D-mannose + (GlcN)1 (Ino(acyl)-P)1 (Man)3 (EtN)1 (P)1 => (GlcN)1 (Ino(acyl)-P)1 (Man)4 (EtN)1 (P)1. Dolichyl phosphate D-mannose + G00149 <=> Dolichyl phosphate + G00140 (R07129, EC 2.4.1.-). Catalysed by GPI mannosyltransferase 4: PIGZ (130580397).
- (GlcN)1 (Ino(acyl)-P)1 (Man)4 (EtN)1 (P)1 + Phosphatidylethanolamine => (GlcN)1 (Ino(acyl)-P)1 (Man)4 (EtN)2 (P)2. Phosphatidylethanolamine + G00140 <=> 1,2-Diacyl-sn-glycerol + G00141 (R05923, EC 2.7.-.-). Catalysed by GPI ethanolamine phosphate transferase 2/3 subunit F: PIGF; GPI ethanolamine phosphate transferase 3 subunit O: PIGO.
- (GlcN)1 (Ino(acyl)-P)1 (Man)4 (EtN)2 (P)2 + Phosphatidylethanolamine => (GlcN)1 (Ino(acyl)-P)1 (Man)4 (EtN)3 (P)3. Phosphatidylethanolamine + G00141 <=> 1,2-Diacyl-sn-glycerol + G00151 (R05924, EC 2.7.-.-). Catalysed by GPI ethanolamine phosphate transferase 2/3 subunit F: PIGF; ethanolamine phosphate transferase 2 subunit G: PIGG.
- C22972 => Hexadecanoic acid + C22966. C22972 + H2O <=> C22966 + Hexadecanoic acid (R12687, EC 3.-.-.-). Catalysed by GPI inositol-deacylase: PGAP1.

[Other genes on the map]
- PIGK (130572108): GPI-anchor transamidase [K05290]
- PIGS (130576992): GPI transamidase component PIG-S [K05291]
- PIGT (130580704): GPI transamidase component PIG-T [K05292]
- PIGU (130579691): phosphatidylinositol glycan anchor biosynthesis class U protein [K05293]

[Modules complete in this genome]
- GPI-anchor biosynthesis, core oligosaccharide (M00065)
- GPI-anchor remodeling (M00983)
